Valine, leucine and isoleucine degradation - Dyella terrae
KEGG pathway dta00280
Organism: Dyella terrae (Prokaryotes > Bacteria > other Gammaproteobacteria > Dyella)
Derived from the reference map by orthology, which does not show that the pathway is active here.
Class: Metabolism > Amino acid metabolism

Leucine degradation, leucine => acetoacetate + acetyl-CoA (module M00036, complete in this genome)
Step 1: L-Leucine <=> 4-Methyl-2-oxopentanoate. L-Leucine + 2-Oxoglutarate <=> 4-Methyl-2-oxopentanoate + L-Glutamate (R01090, EC 2.6.1.42). Catalysed by branched-chain amino acid aminotransferase: DYST_02890, DYST_03827.
Step 2: 4-Methyl-2-oxopentanoate + Enzyme N6-(lipoyl)lysine => [Dihydrolipoyllysine-residue (2-methylpropanoyl)transferase] S-(3-methylbutanoyl)dihydrolipoyllysine. 4-Methyl-2-oxopentanoate + Thiamin diphosphate <=> 3-Methyl-1-hydroxybutyl-ThPP + CO2 (R07601, EC 1.2.4.4). Catalysed by 2-oxoisovalerate dehydrogenase E1 component subunit alpha: DYST_02175; 2-oxoisovalerate dehydrogenase E1 component subunit beta: DYST_02176; 2-oxoisovalerate dehydrogenase E1 component: DYST_01449. Then: 3-Methyl-1-hydroxybutyl-ThPP + Enzyme N6-(lipoyl)lysine <=> [Dihydrolipoyllysine-residue (2-methylpropanoyl)transferase] S-(3-methylbutanoyl)dihydrolipoyllysine + Thiamin diphosphate (R07602, EC 1.2.4.4). Catalysed by 2-oxoisovalerate dehydrogenase E1 component subunit alpha: DYST_02175; 2-oxoisovalerate dehydrogenase E1 component subunit beta: DYST_02176; 2-oxoisovalerate dehydrogenase E1 component: DYST_01449.
Step 3: [Dihydrolipoyllysine-residue (2-methylpropanoyl)transferase] S-(3-methylbutanoyl)dihydrolipoyllysine => 3-Methylbutanoyl-CoA + Enzyme N6-(dihydrolipoyl)lysine. 3-Methylbutanoyl-CoA + Enzyme N6-(dihydrolipoyl)lysine <=> CoA + [Dihydrolipoyllysine-residue (2-methylpropanoyl)transferase] S-(3-methylbutanoyl)dihydrolipoyllysine (R04097, EC 2.3.1.168). Catalysed by 2-oxoisovalerate dehydrogenase E2 component (dihydrolipoyl transacylase): DYST_02177.
Step 4: Enzyme N6-(dihydrolipoyl)lysine => Enzyme N6-(lipoyl)lysine. Enzyme N6-(dihydrolipoyl)lysine + NAD+ <=> Enzyme N6-(lipoyl)lysine + NADH + H+ (R07618, EC 1.8.1.4). Catalysed by dihydrolipoyl dehydrogenase: DYST_03635, DYST_00022.
Step 5: From the product of step 3: 3-Methylbutanoyl-CoA => 3-Methylcrotonyl-CoA. 3-Methylbutanoyl-CoA + FAD <=> 3-Methylcrotonyl-CoA + FADH2 (R04095, EC 1.3.8.4, 1.3.8.7). Catalysed by acyl-CoA dehydrogenase: DYST_04056; isovaleryl-CoA dehydrogenase: DYST_01613.
Step 6: 3-Methylcrotonyl-CoA => 3-Methylglutaconyl-CoA. ATP + 3-Methylcrotonyl-CoA + HCO3- <=> ADP + Orthophosphate + 3-Methylglutaconyl-CoA (R04138, EC 6.4.1.4). Catalysed by 3-methylcrotonyl-CoA carboxylase alpha subunit: DYST_01647; 3-methylcrotonyl-CoA carboxylase beta subunit: DYST_01618.
Step 7: 3-Methylglutaconyl-CoA <=> (S)-3-Hydroxy-3-methylglutaryl-CoA. (S)-3-Hydroxy-3-methylglutaryl-CoA <=> 3-Methylglutaconyl-CoA + H2O (R02085, EC 4.2.1.18). Catalysed by methylglutaconyl-CoA hydratase: DYST_01644.
Step 8: (S)-3-Hydroxy-3-methylglutaryl-CoA => Acetoacetate. (S)-3-Hydroxy-3-methylglutaryl-CoA <=> Acetyl-CoA + Acetoacetate (R01360, EC 4.1.3.4). Catalysed by hydroxymethylglutaryl-CoA lyase: DYST_01651.

Further reactions
L-Leucine <=> 4-Methyl-2-oxopentanoate. L-Leucine + H2O + NAD+ <=> 4-Methyl-2-oxopentanoate + Ammonia + NADH + H+ (R01088, EC 1.4.1.9). Catalysed by leucine dehydrogenase: DYST_01610.
3-Methyl-2-oxobutanoic acid + Thiamin diphosphate => 2-Methyl-1-hydroxypropyl-ThPP. 3-Methyl-2-oxobutanoic acid + Thiamin diphosphate <=> 2-Methyl-1-hydroxypropyl-ThPP + CO2 (R07599, EC 1.2.4.4). Catalysed by 2-oxoisovalerate dehydrogenase E1 component subunit alpha: DYST_02175; 2-oxoisovalerate dehydrogenase E1 component subunit beta: DYST_02176; 2-oxoisovalerate dehydrogenase E1 component: DYST_01449.
2-Methyl-1-hydroxypropyl-ThPP + Enzyme N6-(lipoyl)lysine <=> [Dihydrolipoyllysine-residue (2-methylpropanoyl)transferase] S-(2-methylpropanoyl)dihydrolipoyllysine + Thiamin diphosphate (R07600, EC 1.2.4.4). Catalysed by 2-oxoisovalerate dehydrogenase E1 component subunit alpha: DYST_02175; 2-oxoisovalerate dehydrogenase E1 component subunit beta: DYST_02176; 2-oxoisovalerate dehydrogenase E1 component: DYST_01449.
(S)-3-Methyl-2-oxopentanoic acid + Thiamin diphosphate => 2-Methyl-1-hydroxybutyl-ThPP. (S)-3-Methyl-2-oxopentanoic acid + Thiamin diphosphate <=> 2-Methyl-1-hydroxybutyl-ThPP + CO2 (R07603, EC 1.2.4.4). Catalysed by 2-oxoisovalerate dehydrogenase E1 component subunit alpha: DYST_02175; 2-oxoisovalerate dehydrogenase E1 component subunit beta: DYST_02176; 2-oxoisovalerate dehydrogenase E1 component: DYST_01449.
Enzyme N6-(lipoyl)lysine + 2-Methyl-1-hydroxybutyl-ThPP => [Dihydrolipoyllysine-residue (2-methylpropanoyl)transferase] S-(2-methylbutanoyl)dihydrolipoyllysine + Thiamin diphosphate. 2-Methyl-1-hydroxybutyl-ThPP + Enzyme N6-(lipoyl)lysine <=> [Dihydrolipoyllysine-residue (2-methylpropanoyl)transferase] S-(2-methylbutanoyl)dihydrolipoyllysine + Thiamin diphosphate (R07604, EC 1.2.4.4). Catalysed by 2-oxoisovalerate dehydrogenase E1 component subunit alpha: DYST_02175; 2-oxoisovalerate dehydrogenase E1 component subunit beta: DYST_02176; 2-oxoisovalerate dehydrogenase E1 component: DYST_01449.
[Dihydrolipoyllysine-residue (2-methylpropanoyl)transferase] S-(2-methylbutanoyl)dihydrolipoyllysine => (S)-2-Methylbutanoyl-CoA + Enzyme N6-(dihydrolipoyl)lysine. (S)-2-Methylbutanoyl-CoA + Enzyme N6-(dihydrolipoyl)lysine <=> CoA + [Dihydrolipoyllysine-residue (2-methylpropanoyl)transferase] S-(2-methylbutanoyl)dihydrolipoyllysine (R03174, EC 2.3.1.168). Catalysed by 2-oxoisovalerate dehydrogenase E2 component (dihydrolipoyl transacylase): DYST_02177.
(S)-2-Methylbutanoyl-CoA => 2-Methylbut-2-enoyl-CoA. (S)-2-Methylbutanoyl-CoA + Acceptor <=> 2-Methylbut-2-enoyl-CoA + Reduced acceptor (R03172, EC 1.3.8.7). Catalysed by acyl-CoA dehydrogenase: DYST_04056.
2-Methylbut-2-enoyl-CoA => (2S,3S)-3-Hydroxy-2-methylbutanoyl-CoA. (2S,3S)-3-Hydroxy-2-methylbutanoyl-CoA <=> 2-Methylbut-2-enoyl-CoA + H2O (R04204, EC 4.2.1.17). Catalysed by 3-hydroxyacyl-CoA dehydrogenase / enoyl-CoA hydratase / 3-hydroxybutyryl-CoA epimerase: DYST_00877.
(2S,3S)-3-Hydroxy-2-methylbutanoyl-CoA <=> 2-Methylacetoacetyl-CoA. (2S,3S)-3-Hydroxy-2-methylbutanoyl-CoA + NAD+ <=> 2-Methylacetoacetyl-CoA + NADH + H+ (R04203, EC 1.1.1.35). Catalysed by 3-hydroxyacyl-CoA dehydrogenase / enoyl-CoA hydratase / 3-hydroxybutyryl-CoA epimerase: DYST_00877.
2-Methylacetoacetyl-CoA => Propanoyl-CoA + Acetyl-CoA. Propanoyl-CoA + Acetyl-CoA <=> CoA + 2-Methylacetoacetyl-CoA (R00927, EC 2.3.1.16). Catalysed by acetyl-CoA acyltransferase: DYST_00438.
Acetyl-CoA <=> Acetoacetyl-CoA. 2 Acetyl-CoA <=> CoA + Acetoacetyl-CoA (R00238, EC 2.3.1.16, 2.3.1.9). Catalysed by acetyl-CoA C-acetyltransferase: DYST_01616, DYST_02999, DYST_00464, DYST_01089; acetyl-CoA acyltransferase: DYST_00438.
[Dihydrolipoyllysine-residue (2-methylpropanoyl)transferase] S-(2-methylpropanoyl)dihydrolipoyllysine => 2-Methylpropanoyl-CoA + Enzyme N6-(dihydrolipoyl)lysine. 2-Methylpropanoyl-CoA + Enzyme N6-(dihydrolipoyl)lysine <=> CoA + [Dihydrolipoyllysine-residue (2-methylpropanoyl)transferase] S-(2-methylpropanoyl)dihydrolipoyllysine (R02662, EC 2.3.1.168). Catalysed by 2-oxoisovalerate dehydrogenase E2 component (dihydrolipoyl transacylase): DYST_02177.
2-Methylpropanoyl-CoA => 2-Methylprop-2-enoyl-CoA. 2-Methylpropanoyl-CoA + Acceptor <=> 2-Methylprop-2-enoyl-CoA + Reduced acceptor (R02661, EC 1.3.8.7). Catalysed by acyl-CoA dehydrogenase: DYST_04056.
2-Methylprop-2-enoyl-CoA => (S)-3-Hydroxyisobutyryl-CoA. 2-Methylprop-2-enoyl-CoA + H2O <=> (S)-3-Hydroxyisobutyryl-CoA (R04224, EC 4.2.1.17). Catalysed by 3-hydroxyacyl-CoA dehydrogenase / enoyl-CoA hydratase / 3-hydroxybutyryl-CoA epimerase: DYST_00877.
(S)-3-Hydroxyisobutyrate <=> (S)-Methylmalonate semialdehyde. (S)-3-Hydroxyisobutyrate + NAD+ <=> (S)-Methylmalonate semialdehyde + NADH + H+ (R05066, EC 1.1.1.31). Catalysed by 3-hydroxyisobutyrate dehydrogenase: DYST_02986.
(S)-Methylmalonate semialdehyde => Methylmalonate. (S)-Methylmalonate semialdehyde + NAD+ + H2O <=> Methylmalonate + NADH + H+ (R03869, EC 1.2.1.3). Catalysed by aldehyde dehydrogenase (NAD+): DYST_00669, DYST_01095.
3-Methylcrotonyl-CoA <=> 3-Hydroxyisovaleryl-CoA. 3-Hydroxyisovaleryl-CoA <=> 3-Methylcrotonyl-CoA + H2O (R04137, EC 4.2.1.17). Catalysed by 3-hydroxyacyl-CoA dehydrogenase / enoyl-CoA hydratase / 3-hydroxybutyryl-CoA epimerase: DYST_00877.
Acetoacetate <=> Acetoacetyl-CoA. Succinyl-CoA + Acetoacetate <=> Succinate + Acetoacetyl-CoA (R00410, EC 2.8.3.5). Catalysed by 3-oxoacid CoA-transferase: DYST_02012.
L-Valine <=> 3-Methyl-2-oxobutanoic acid. L-Valine + 2-Oxoglutarate <=> 3-Methyl-2-oxobutanoic acid + L-Glutamate (R01214, EC 2.6.1.42). Catalysed by branched-chain amino acid aminotransferase: DYST_02890, DYST_03827.
L-Valine <=> 3-Methyl-2-oxobutanoic acid. L-Valine + H2O + NAD+ <=> 3-Methyl-2-oxobutanoic acid + Ammonia + NADH + H+ (R01434, EC 1.4.1.9). Catalysed by leucine dehydrogenase: DYST_01610.
L-Isoleucine <=> (S)-3-Methyl-2-oxopentanoic acid. L-Isoleucine + 2-Oxoglutarate <=> (S)-3-Methyl-2-oxopentanoic acid + L-Glutamate (R02199, EC 2.6.1.42). Catalysed by branched-chain amino acid aminotransferase: DYST_02890, DYST_03827.
L-3-Aminoisobutanoate <=> (S)-Methylmalonate semialdehyde. L-3-Aminoisobutanoate + 2-Oxoglutarate <=> (S)-Methylmalonate semialdehyde + L-Glutamate (R04188, EC 2.6.1.22). Catalysed by 4-aminobutyrate aminotransferase / (S)-3-amino-2-methylpropionate transaminase / 5-aminovalerate transaminase: DYST_01819.

Modules complete in this genome
Leucine degradation, leucine => acetoacetate + acetyl-CoA (M00036)
